Pathway: Fatty acid biosynthesis - Nocardioidaceae bacterium TYQ2
KEGG pathway nbt00061
Organism: Nocardioidaceae bacterium TYQ2 (Prokaryotes > Bacteria > Actinomycetota > unclassified Nocardioidaceae)
Projected from a reference pathway through KEGG orthologs, so not all of it need apply to this organism.
Class: Metabolism > Lipid metabolism

[Fatty acid biosynthesis, elongation (module M00083, complete in this genome)]
1. Acetyl-[acyl-carrier protein] + Malonyl-[acyl-carrier protein] => Acetoacetyl-[acp]. Acetyl-[acyl-carrier protein] + Malonyl-[acyl-carrier protein] <=> Acetoacetyl-[acp] + CO2 + Acyl-carrier protein (R04355, EC 2.3.1.-). Catalysed by fatty acid synthase, bacteria type: KLP28_14995.
2. Acetoacetyl-[acp] <=> (3R)-3-Hydroxybutanoyl-[acyl-carrier protein]. (3R)-3-Hydroxybutanoyl-[acyl-carrier protein] + NADP+ <=> Acetoacetyl-[acp] + NADPH + H+ (R04533, EC 1.1.1.100, 2.3.1.-). Catalysed by 3-oxoacyl-[acyl-carrier protein] reductase: KLP28_10040, KLP28_15285, KLP28_16405; fatty acid synthase, bacteria type: KLP28_14995.
3. (3R)-3-Hydroxybutanoyl-[acyl-carrier protein] <=> But-2-enoyl-[acyl-carrier protein]. (3R)-3-Hydroxybutanoyl-[acyl-carrier protein] <=> But-2-enoyl-[acyl-carrier protein] + H2O (R04428, EC 2.3.1.-). Catalysed by fatty acid synthase, bacteria type: KLP28_14995.
4. But-2-enoyl-[acyl-carrier protein] <=> Butyryl-[acp]. Butyryl-[acp] + NAD+ <=> But-2-enoyl-[acyl-carrier protein] + NADH + H+ (R04429, EC 2.3.1.-). Catalysed by fatty acid synthase, bacteria type: KLP28_14995.
5. Butyryl-[acp] + Malonyl-[acyl-carrier protein] => 3-Oxohexanoyl-[acp]. Butyryl-[acp] + Malonyl-[acyl-carrier protein] <=> 3-Oxohexanoyl-[acp] + CO2 + Acyl-carrier protein (R04952, EC 2.3.1.-). Catalysed by fatty acid synthase, bacteria type: KLP28_14995.
6. 3-Oxohexanoyl-[acp] <=> (3R)-3-Hydroxyhexanoyl-[acyl-carrier protein]. (3R)-3-Hydroxyhexanoyl-[acyl-carrier protein] + NADP+ <=> 3-Oxohexanoyl-[acp] + NADPH + H+ (R04953, EC 1.1.1.100, 2.3.1.-). Catalysed by 3-oxoacyl-[acyl-carrier protein] reductase: KLP28_10040, KLP28_15285, KLP28_16405; fatty acid synthase, bacteria type: KLP28_14995.
7. (3R)-3-Hydroxyhexanoyl-[acyl-carrier protein] <=> trans-Hex-2-enoyl-[acp]. (3R)-3-Hydroxyhexanoyl-[acyl-carrier protein] <=> trans-Hex-2-enoyl-[acp] + H2O (R04954, EC 2.3.1.-). Catalysed by fatty acid synthase, bacteria type: KLP28_14995.
8. trans-Hex-2-enoyl-[acp] <=> Hexanoyl-[acp]. Hexanoyl-[acp] + NAD+ <=> trans-Hex-2-enoyl-[acp] + NADH + H+ (R04955, EC 2.3.1.-). Catalysed by fatty acid synthase, bacteria type: KLP28_14995.
9. Hexanoyl-[acp] + Malonyl-[acyl-carrier protein] => 3-Oxooctanoyl-[acp]. Hexanoyl-[acp] + Malonyl-[acyl-carrier protein] <=> 3-Oxooctanoyl-[acp] + CO2 + Acyl-carrier protein (R04957, EC 2.3.1.-). Catalysed by fatty acid synthase, bacteria type: KLP28_14995.
10. 3-Oxooctanoyl-[acp] <=> (3R)-3-Hydroxyoctanoyl-[acyl-carrier protein]. (3R)-3-Hydroxyoctanoyl-[acyl-carrier protein] + NADP+ <=> 3-Oxooctanoyl-[acp] + NADPH + H+ (R04536, EC 1.1.1.100, 2.3.1.-). Catalysed by 3-oxoacyl-[acyl-carrier protein] reductase: KLP28_10040, KLP28_15285, KLP28_16405; fatty acid synthase, bacteria type: KLP28_14995.
11. (3R)-3-Hydroxyoctanoyl-[acyl-carrier protein] <=> trans-Oct-2-enoyl-[acp]. (3R)-3-Hydroxyoctanoyl-[acyl-carrier protein] <=> trans-Oct-2-enoyl-[acp] + H2O (R04537, EC 2.3.1.-). Catalysed by fatty acid synthase, bacteria type: KLP28_14995.
12. trans-Oct-2-enoyl-[acp] <=> Octanoyl-[acp]. Octanoyl-[acp] + NAD+ <=> trans-Oct-2-enoyl-[acp] + NADH + H+ (R04958, EC 2.3.1.-). Catalysed by fatty acid synthase, bacteria type: KLP28_14995.
13. Octanoyl-[acp] + Malonyl-[acyl-carrier protein] => 3-Oxodecanoyl-[acp]. Octanoyl-[acp] + Malonyl-[acyl-carrier protein] <=> 3-Oxodecanoyl-[acp] + CO2 + Acyl-carrier protein (R04960, EC 2.3.1.-). Catalysed by fatty acid synthase, bacteria type: KLP28_14995.
14. 3-Oxodecanoyl-[acp] <=> (3R)-3-Hydroxydecanoyl-[acyl-carrier protein]. (3R)-3-Hydroxydecanoyl-[acyl-carrier protein] + NADP+ <=> 3-Oxodecanoyl-[acp] + NADPH (R04534, EC 1.1.1.100, 2.3.1.-). Catalysed by 3-oxoacyl-[acyl-carrier protein] reductase: KLP28_10040, KLP28_15285, KLP28_16405; fatty acid synthase, bacteria type: KLP28_14995.
15. (3R)-3-Hydroxydecanoyl-[acyl-carrier protein] <=> trans-Dec-2-enoyl-[acp]. (3R)-3-Hydroxydecanoyl-[acyl-carrier protein] <=> trans-Dec-2-enoyl-[acp] + H2O (R04535, EC 2.3.1.-). Catalysed by fatty acid synthase, bacteria type: KLP28_14995.
16. trans-Dec-2-enoyl-[acp] <=> Decanoyl-[acp]. Decanoyl-[acp] + NAD+ <=> trans-Dec-2-enoyl-[acp] + NADH + H+ (R04961, EC 2.3.1.-). Catalysed by fatty acid synthase, bacteria type: KLP28_14995.
17. Decanoyl-[acp] + Malonyl-[acyl-carrier protein] => 3-Oxododecanoyl-[acp]. Decanoyl-[acp] + Malonyl-[acyl-carrier protein] <=> 3-Oxododecanoyl-[acp] + CO2 + Acyl-carrier protein (R04963, EC 2.3.1.-). Catalysed by fatty acid synthase, bacteria type: KLP28_14995.
18. 3-Oxododecanoyl-[acp] <=> (3R)-3-Hydroxydodecanoyl-[acyl-carrier protein]. (3R)-3-Hydroxydodecanoyl-[acyl-carrier protein] + NADP+ <=> 3-Oxododecanoyl-[acp] + NADPH + H+ (R04964, EC 1.1.1.100, 2.3.1.-). Catalysed by 3-oxoacyl-[acyl-carrier protein] reductase: KLP28_10040, KLP28_15285, KLP28_16405; fatty acid synthase, bacteria type: KLP28_14995.
19. (3R)-3-Hydroxydodecanoyl-[acyl-carrier protein] <=> trans-Dodec-2-enoyl-[acp]. (3R)-3-Hydroxydodecanoyl-[acyl-carrier protein] <=> trans-Dodec-2-enoyl-[acp] + H2O (R04965, EC 2.3.1.-). Catalysed by fatty acid synthase, bacteria type: KLP28_14995.
20. trans-Dodec-2-enoyl-[acp] <=> Dodecanoyl-[acyl-carrier protein]. Dodecanoyl-[acyl-carrier protein] + NAD+ <=> trans-Dodec-2-enoyl-[acp] + NADH + H+ (R04724, EC 2.3.1.-). Catalysed by fatty acid synthase, bacteria type: KLP28_14995.
21. Dodecanoyl-[acyl-carrier protein] + Malonyl-[acyl-carrier protein] => 3-Oxotetradecanoyl-[acp]. Dodecanoyl-[acyl-carrier protein] + Malonyl-[acyl-carrier protein] <=> 3-Oxotetradecanoyl-[acp] + CO2 + Acyl-carrier protein (R04726, EC 2.3.1.-). Catalysed by fatty acid synthase, bacteria type: KLP28_14995.
22. 3-Oxotetradecanoyl-[acp] <=> (3R)-3-Hydroxytetradecanoyl-[acyl-carrier protein]. (3R)-3-Hydroxytetradecanoyl-[acyl-carrier protein] + NADP+ <=> 3-Oxotetradecanoyl-[acp] + NADPH + H+ (R04566, EC 1.1.1.100, 2.3.1.-). Catalysed by 3-oxoacyl-[acyl-carrier protein] reductase: KLP28_10040, KLP28_15285, KLP28_16405; fatty acid synthase, bacteria type: KLP28_14995.
23. (3R)-3-Hydroxytetradecanoyl-[acyl-carrier protein] <=> trans-Tetradec-2-enoyl-[acp]. (3R)-3-Hydroxytetradecanoyl-[acyl-carrier protein] <=> trans-Tetradec-2-enoyl-[acp] + H2O (R04568, EC 2.3.1.-). Catalysed by fatty acid synthase, bacteria type: KLP28_14995.
24. trans-Tetradec-2-enoyl-[acp] <=> Tetradecanoyl-[acp]. Tetradecanoyl-[acp] + NAD+ <=> trans-Tetradec-2-enoyl-[acp] + NADH + H+ (R04966, EC 2.3.1.-). Catalysed by fatty acid synthase, bacteria type: KLP28_14995.
25. Tetradecanoyl-[acp] + Malonyl-[acyl-carrier protein] => 3-Oxohexadecanoyl-[acp]. Tetradecanoyl-[acp] + Malonyl-[acyl-carrier protein] <=> 3-Oxohexadecanoyl-[acp] + CO2 + Acyl-carrier protein (R04968, EC 2.3.1.-). Catalysed by fatty acid synthase, bacteria type: KLP28_14995.
26. 3-Oxohexadecanoyl-[acp] <=> (3R)-3-Hydroxypalmitoyl-[acyl-carrier protein]. (3R)-3-Hydroxypalmitoyl-[acyl-carrier protein] + NADP+ <=> 3-Oxohexadecanoyl-[acp] + NADPH + H+ (R04543, EC 1.1.1.100, 2.3.1.-). Catalysed by 3-oxoacyl-[acyl-carrier protein] reductase: KLP28_10040, KLP28_15285, KLP28_16405; fatty acid synthase, bacteria type: KLP28_14995.
27. (3R)-3-Hydroxypalmitoyl-[acyl-carrier protein] <=> trans-Hexadec-2-enoyl-[acp]. (3R)-3-Hydroxypalmitoyl-[acyl-carrier protein] <=> trans-Hexadec-2-enoyl-[acp] + H2O (R04544, EC 2.3.1.-). Catalysed by fatty acid synthase, bacteria type: KLP28_14995.
28. trans-Hexadec-2-enoyl-[acp] <=> Hexadecanoyl-[acp]. Hexadecanoyl-[acp] + NAD+ <=> trans-Hexadec-2-enoyl-[acp] + NADH + H+ (R04969, EC 2.3.1.-). Catalysed by fatty acid synthase, bacteria type: KLP28_14995.

[Fatty acid biosynthesis, initiation (module M00082, partly present)]
1. Acetyl-CoA <=> Malonyl-CoA. ATP + Acetyl-CoA + HCO3- <=> ADP + Orthophosphate + Malonyl-CoA (R00742, EC 6.4.1.2). Catalysed by acetyl-CoA/propionyl-CoA/long-chain acyl-CoA carboxylase, biotin carboxylase, biotin carboxyl carrier protein: KLP28_06425, KLP28_10240.
2. Malonyl-CoA => Malonyl-[acyl-carrier protein]. Malonyl-CoA + Acyl-carrier protein <=> CoA + Malonyl-[acyl-carrier protein] (R01626, EC 2.3.1.-). Catalysed by fatty acid synthase, bacteria type: KLP28_14995.
3. From the substrate of step 1: Acetyl-CoA => Acetyl-[acyl-carrier protein]. Acetyl-CoA + Acyl-carrier protein <=> CoA + Acetyl-[acyl-carrier protein] (R01624, EC 2.3.1.-). Catalysed by fatty acid synthase, bacteria type: KLP28_14995.
4. Acetyl-[acyl-carrier protein] + Malonyl-[acyl-carrier protein] => Acetoacetyl-[acp]. Reaction R04355 (KLP28_14995), as in step 1 of module M00083.

[Further reactions]
Hexadecanoic acid => Palmitoyl-CoA. ATP + Hexadecanoic acid + CoA <=> AMP + Palmitoyl-CoA + Diphosphate (R01280, EC 6.2.1.3). Catalysed by long-chain-fatty-acid---CoA ligase: KLP28_01830, KLP28_02465, KLP28_03575, KLP28_05465.
3-Oxoacyl-[acyl-carrier protein] <=> (3R)-3-Hydroxyacyl-[acyl-carrier protein]. (3R)-3-Hydroxyacyl-[acyl-carrier protein] + NADP+ <=> 3-Oxoacyl-[acyl-carrier protein] + NADPH + H+ (R02767, EC 1.1.1.100). Catalysed by 3-oxoacyl-[acyl-carrier protein] reductase: KLP28_10040, KLP28_15285, KLP28_16405.
Hexadecanoyl-[acp] + Malonyl-[acyl-carrier protein] => 3-Oxostearoyl-[acp]. Hexadecanoyl-[acp] + Malonyl-[acyl-carrier protein] <=> 3-Oxostearoyl-[acp] + Acyl-carrier protein + CO2 (R07762, EC 2.3.1.-). Catalysed by fatty acid synthase, bacteria type: KLP28_14995.
3-Oxostearoyl-[acp] <=> (3R)-3-Hydroxyoctadecanoyl-[acyl-carrier protein]. 3-Oxostearoyl-[acp] + NADPH + H+ <=> (3R)-3-Hydroxyoctadecanoyl-[acyl-carrier protein] + NADP+ (R07763, EC 1.1.1.100, 2.3.1.-). Catalysed by 3-oxoacyl-[acyl-carrier protein] reductase: KLP28_10040, KLP28_15285, KLP28_16405; fatty acid synthase, bacteria type: KLP28_14995.
(3R)-3-Hydroxyoctadecanoyl-[acyl-carrier protein] <=> (2E)-Octadecenoyl-[acp]. (3R)-3-Hydroxyoctadecanoyl-[acyl-carrier protein] <=> (2E)-Octadecenoyl-[acp] + H2O (R07764, EC 2.3.1.-). Catalysed by fatty acid synthase, bacteria type: KLP28_14995.
(2E)-Octadecenoyl-[acp] <=> Octadecanoyl-[acyl-carrier protein]. (2E)-Octadecenoyl-[acp] + NADH + H+ <=> Octadecanoyl-[acyl-carrier protein] + NAD+ (R07765, EC 2.3.1.-). Catalysed by fatty acid synthase, bacteria type: KLP28_14995.
Hexadecanoyl-[acp] => Palmitoyl-CoA. Hexadecanoyl-[acp] + CoA <=> Palmitoyl-CoA + Acyl-carrier protein (R10700, EC 2.3.1.-). Catalysed by fatty acid synthase, bacteria type: KLP28_14995.
Long-chain fatty acid => Long-chain acyl-CoA. ATP + Long-chain fatty acid + CoA <=> AMP + Diphosphate + Long-chain acyl-CoA (R00390, EC 6.2.1.3). Catalysed by long-chain-fatty-acid---CoA ligase: KLP28_01830, KLP28_02465, KLP28_03575, KLP28_05465.
Malonyl-CoA + Acetyl-CoA => Long-chain acyl-CoA. Acetyl-CoA + n Malonyl-CoA + n NADPH + n NADH + 2n H+ <=> Long-chain acyl-CoA + n CoA + n CO2 + n NADP+ + n NAD+ + n H2O (R12328, EC 2.3.1.-). Catalysed by fatty acid synthase, bacteria type: KLP28_14995.

[Other genes on the map]
KLP28_03240: acyl carrier protein [K02078]

[Modules complete in this genome]
beta-Oxidation, acyl-CoA synthesis (M00086)
Fatty acid biosynthesis, elongation (M00083)
